MapMan bin: RNA biosynthesis > transcriptional regulation > AP2/ERF  transcription factor superfamily > transcription factor (APD1)
Species: Solanum tuberosum
Database: MapMan bin assignment (PLAZA 5.0)
Identifier: 15.5.7.4
Parent bin: RNA biosynthesis > transcriptional regulation > AP2/ERF  transcription factor superfamily

Genes assigned to this bin (1):
- LOC102594615 (ethylene-responsive transcription factor-like protein At4g13040)
